One subsystem of EMBL GEMs Sphingomonas laterariae LNB2, a genome-scale metabolic model of Sphingomonas laterariae LNB2: 6 reactions and 4 genes.
The model file names no subsystems; reactions are grouped by the subsystem or pathway that their identifiers have in BiGG, VMH, KEGG or MetaCyc, so a group may be only a fragment of its pathway.

- 3-(4-Hydroxyphenyl)pyruvate + O2 → CO2 + Homogentisate in the cytosol. 4 Hydroxyphenylpyruvateoxygen oxidoreductase (EC 1.13.11.27), encoded by WP_089217678.1.
- O2 + Homogentisate → H+ + 4 Maleylacetoacetate in the cytosol. Homogentisateoxygen 1 2 oxidoreductase  decyclizing (EC 1.13.11.5), encoded by WP_089217677.1.
- 4 Maleylacetoacetate → 4 Fumarylacetoacetate in the cytosol. Maleylacetoacetate isomerase (EC 5.2.1.2), encoded by WP_089219584.1.
- H2O + 4 Fumarylacetoacetate → Acetoacetate + Fumarate + H+ in the cytosol. Fumarylacetoacetase (EC 3.7.1.2), no gene assigned.
- 5-Carboxymethyl-2-hydroxymuconate → 5-Carboxy-2-oxohept-3-enedioate in the cytosol. 5 carboxymethyl 2 hydroxymuconate delta isomerase (EC 5.3.3.10), no gene assigned.
- 2-Hydroxyhepta-2-4-dienedioate ⇌ 2-Oxohept-3-ene-1,7-dioate in the cytosol. 2-hydroxyhepta-2,4-diene-1,7-dioate isomerase, encoded by WP_089218375.1.

Subsystem: Tyrosine metabolism